One subsystem of KBase model GCF_000969965.1, a genome-scale metabolic model of Methanosarcina sp. WWM596: 5 reactions and 1 gene.
The model file names no subsystems; reactions are grouped by the subsystem or pathway that their identifiers have in BiGG, VMH, KEGG or MetaCyc, so a group may be only a fragment of its pathway.

1. (S)-Hydroxydecanoyl-CoA hydro-lyase, EC 4.2.1.17, 4.2.1.74
   (S)-Hydroxydecanoyl-CoA ⇌ H2O + (2E)-Decenoyl-CoA  (cytosol)
   Genes: MSWHS_RS12420

2. (S)-3-Hydroxydodecanoyl-CoA hydro-lyase, EC 4.2.1.17, 4.2.1.74
   (S)-3-Hydroxydodecanoyl-CoA ⇌ H2O + (2E)-Dodecenoyl-CoA  (cytosol)
   Genes: MSWHS_RS12420

3. (S)-3-Hydroxyhexadecanoyl-CoA hydro-lyase, EC 4.2.1.17, 4.2.1.74
   (S)-3-Hydroxyhexadecanoyl-CoA ⇌ H2O + (2E)-Hexadecenoyl-CoA  (cytosol)
   Genes: MSWHS_RS12420

4. (S)-Hydroxyoctanoyl-CoA hydro-lyase, EC 4.2.1.17, 4.2.1.74
   (S)-Hydroxyoctanoyl-CoA ⇌ H2O + (2E)-Octenoyl-CoA  (cytosol)
   Genes: MSWHS_RS12420

5. (S)-3-Hydroxytetradecanoyl-CoA hydro-lyase, EC 4.2.1.17, 4.2.1.74
   (S)-3-Hydroxytetradecanoyl-CoA ⇌ H2O + (2E)-Tetradecenoyl-CoA  (cytosol)
   Genes: MSWHS_RS12420

Subsystem: Fatty acid elongation